One subsystem of EMBL GEMs Pseudomonas xinjiangensis NRRL B 51270, a genome-scale metabolic model of Pseudomonas xinjiangensis NRRL B 51270: 3 reactions and 5 genes.
The model file names no subsystems; reactions are grouped by the subsystem or pathway that their identifiers have in BiGG, VMH, KEGG or MetaCyc, so a group may be only a fragment of its pathway.

1. Amidase, EC 3.5.1.4
   H2O + Acetamide -> Acetate + Ammonium  (cytosol)
   Genes: WP_093391490.1 or WP_093395646.1

2. Choline dehydrogenase, EC 1.1.1.1
   Choline + NAD+ -> Betaine aldehyde + H+ + NADH  (cytosol)
   Genes: WP_093393394.1 or WP_093395833.1

3. G glutamyltransferase, EC 2.3.2.2
   L-Alanine + Reduced glutathione -> Cys-Gly + 5 L Glutamyl L alanine  (cytosol)
   Genes: WP_093395900.1

Genes: WP_093391490.1, WP_093395646.1, WP_093393394.1, WP_093395833.1, WP_093395900.1

Subsystem: Other Amino Acid Metabolism